Nitrate reduction (assimilation) in Klebsiella michiganensis KCTC 1686

Class: Nitrogen metabolism. Proteins placed by automatic annotation (unreviewed entries).

Other members. Genes: KOX_04560 (A0A0H3H2J3), KOX_23110 (A0A0H3HD06)
